A KEGG organism pathway
Organism: Cellulosilyticum lentocellum (Prokaryotes > Bacteria > Clostridia > Cellulosilyticum)
Projected from a reference pathway through KEGG orthologs, so not all of it need apply to this organism.

[Reactions]
  L-Leucine <=> 4-Methyl-2-oxopentanoate. L-Leucine + 2-Oxoglutarate <=> 4-Methyl-2-oxopentanoate + L-Glutamate (R01090, EC 2.6.1.42). Catalysed by branched-chain amino acid aminotransferase: Clole_2849.
  (S)-Methylmalonate semialdehyde => Methylmalonate. (S)-Methylmalonate semialdehyde + NAD+ + H2O <=> Methylmalonate + NADH + H+ (R03869, EC 1.2.1.3). Catalysed by aldehyde dehydrogenase (NAD+): Clole_2175.
  L-Valine <=> 3-Methyl-2-oxobutanoic acid. L-Valine + 2-Oxoglutarate <=> 3-Methyl-2-oxobutanoic acid + L-Glutamate (R01214, EC 2.6.1.42). Catalysed by branched-chain amino acid aminotransferase: Clole_2849.
  (R)-3-Amino-2-methylpropanoate <=> 2-Methyl-3-oxopropanoate. (R)-3-Amino-2-methylpropanoate + Pyruvate <=> 2-Methyl-3-oxopropanoate + L-Alanine (R02050, EC 2.6.1.40). Catalysed by alanine-glyoxylate transaminase / (R)-3-amino-2-methylpropionate-pyruvate transaminase: Clole_2508.
  L-Isoleucine <=> (S)-3-Methyl-2-oxopentanoic acid. L-Isoleucine + 2-Oxoglutarate <=> (S)-3-Methyl-2-oxopentanoic acid + L-Glutamate (R02199, EC 2.6.1.42). Catalysed by branched-chain amino acid aminotransferase: Clole_2849.

This pathway is Valine, leucine and isoleucine degradation - Cellulosilyticum lentocellum.
KEGG pathway cle00280
Class: Metabolism > Amino acid metabolism
